A KEGG organism pathway
Organism: Colwellia sp. PAMC 21821 (Prokaryotes > Bacteria > other Gammaproteobacteria > Colwellia)
The steps and any description are KEGG's general ones. This genome's genes are matched to them by orthology.

[Reaction sequence 1 (genes listed for only part of it)]
Step 1: D-Glyceraldehyde 3-phosphate + Pyruvate <=> 1-Deoxy-D-xylulose 5-phosphate. Pyruvate + D-Glyceraldehyde 3-phosphate <=> 1-Deoxy-D-xylulose 5-phosphate + CO2 (R05636, EC 2.2.1.7). Catalysed by 1-deoxy-D-xylulose-5-phosphate synthase: A3Q33_05155.
Step 2: 1-Deoxy-D-xylulose 5-phosphate => 2-C-Methyl-D-erythritol 4-phosphate. 2-C-Methyl-D-erythritol 4-phosphate + NADP+ <=> 1-Deoxy-D-xylulose 5-phosphate + NADPH + H+ (R05688, EC 1.1.1.267). Catalysed by 1-deoxy-D-xylulose-5-phosphate reductoisomerase: A3Q33_16105.
Step 3: 2-C-Methyl-D-erythritol 4-phosphate => 4-(Cytidine 5'-diphospho)-2-C-methyl-D-erythritol. 2-C-Methyl-D-erythritol 4-phosphate + CTP <=> 4-(Cytidine 5'-diphospho)-2-C-methyl-D-erythritol + Diphosphate (R05633, EC 2.7.7.60). Catalysed by 2-C-methyl-D-erythritol 4-phosphate cytidylyltransferase: A3Q33_03015.
Step 4: 4-(Cytidine 5'-diphospho)-2-C-methyl-D-erythritol => 2-Phospho-4-(cytidine 5'-diphospho)-2-C-methyl-D-erythritol. 4-(Cytidine 5'-diphospho)-2-C-methyl-D-erythritol + ATP <=> 2-Phospho-4-(cytidine 5'-diphospho)-2-C-methyl-D-erythritol + ADP (R05634, EC 2.7.1.148). Catalysed by 4-diphosphocytidyl-2-C-methyl-D-erythritol kinase: A3Q33_02490.
Step 5: 2-Phospho-4-(cytidine 5'-diphospho)-2-C-methyl-D-erythritol => 2-C-Methyl-D-erythritol 2,4-cyclodiphosphate. Reaction R05637. No gene is listed for this step.
Step 6: 2-C-Methyl-D-erythritol 2,4-cyclodiphosphate => 1-Hydroxy-2-methyl-2-butenyl 4-diphosphate. 2-C-Methyl-D-erythritol 2,4-cyclodiphosphate + 2 Reduced ferredoxin <=> 1-Hydroxy-2-methyl-2-butenyl 4-diphosphate + H2O + 2 Oxidized ferredoxin (R08689, EC 1.17.7.1). Catalysed by (E)-4-hydroxy-3-methylbut-2-enyl-diphosphate synthase: A3Q33_11900. Alternatively: 1-Hydroxy-2-methyl-2-butenyl 4-diphosphate + H2O + Oxidized flavodoxin <=> 2-C-Methyl-D-erythritol 2,4-cyclodiphosphate + Reduced flavodoxin (R10859, EC 1.17.7.3). Catalysed by (E)-4-hydroxy-3-methylbut-2-enyl-diphosphate synthase: A3Q33_11900.
Step 7: 1-Hydroxy-2-methyl-2-butenyl 4-diphosphate => Isopentenyl diphosphate. 1-Hydroxy-2-methyl-2-butenyl 4-diphosphate + 2 Reduced ferredoxin + 2 H+ <=> Isopentenyl diphosphate + 2 Oxidized ferredoxin + H2O (R05884, EC 1.17.7.4). Catalysed by 4-hydroxy-3-methylbut-2-en-1-yl diphosphate reductase: ispH (A3Q33_14585).
Step 8: Isopentenyl diphosphate <=> Dimethylallyl diphosphate. Reaction R01123. No gene is listed for this step.

[Reaction sequence 2 (genes listed for only part of it)]
Step 1: Dimethylallyl diphosphate + Isopentenyl diphosphate => Geranyl diphosphate. Dimethylallyl diphosphate + Isopentenyl diphosphate <=> Diphosphate + Geranyl diphosphate (R01658, EC 2.5.1.1). Catalysed by farnesyl diphosphate synthase: A3Q33_05150.
Step 2: Geranyl diphosphate + Isopentenyl diphosphate => trans,trans-Farnesyl diphosphate. Geranyl diphosphate + Isopentenyl diphosphate <=> Diphosphate + trans,trans-Farnesyl diphosphate (R02003, EC 2.5.1.10). Catalysed by farnesyl diphosphate synthase: A3Q33_05150.
Step 3: trans,trans-Farnesyl diphosphate + Isopentenyl diphosphate => Geranylgeranyl diphosphate. Reaction R02061. No gene is listed for this step.

[Further reactions]
- Acetyl-CoA <=> Acetoacetyl-CoA. 2 Acetyl-CoA <=> CoA + Acetoacetyl-CoA (R00238, EC 2.3.1.9). Catalysed by acetyl-CoA C-acetyltransferase: A3Q33_18510, A3Q33_18645, A3Q33_15565, A3Q33_18695.
- trans-Anhydromevalonate 5-phosphate => Isopentenyl phosphate. trans-Anhydromevalonate 5-phosphate <=> Isopentenyl phosphate + CO2 (R12895, EC 4.1.1.126). Catalysed by flavin prenyltransferase: A3Q33_06920.
- 1-Hydroxy-2-methyl-2-butenyl 4-diphosphate => Dimethylallyl diphosphate. Dimethylallyl diphosphate + 2 Oxidized ferredoxin + H2O <=> 1-Hydroxy-2-methyl-2-butenyl 4-diphosphate + 2 Reduced ferredoxin + 2 H+ (R08210, EC 1.17.7.4). Catalysed by 4-hydroxy-3-methylbut-2-en-1-yl diphosphate reductase: ispH.
- trans,trans-Farnesyl diphosphate => di-trans,poly-cis-Undecaprenyl diphosphate. trans,trans-Farnesyl diphosphate + 8 Isopentenyl diphosphate <=> di-trans,poly-cis-Undecaprenyl diphosphate + 8 Diphosphate (R06447, EC 2.5.1.31). Catalysed by undecaprenyl diphosphate synthase: A3Q33_16095.
- trans,trans-Farnesyl diphosphate => all-trans-Octaprenyl diphosphate. trans,trans-Farnesyl diphosphate + 5 Isopentenyl diphosphate <=> all-trans-Octaprenyl diphosphate + 5 Diphosphate (R09248, EC 2.5.1.90). Catalysed by octaprenyl-diphosphate synthase: A3Q33_11715.

The pathway described above: Terpenoid backbone biosynthesis - Colwellia sp. PAMC 21821
KEGG pathway colw00900
Class: Metabolism > Metabolism of terpenoids and polyketides
